# Riboflavin metabolism - Actinokineospora auranticolor
KEGG pathway aaur00740
Organism: Actinokineospora auranticolor (Prokaryotes > Bacteria > Actinomycetota > Actinokineospora)
The steps and any description are KEGG's general ones. This genome's genes are matched to them by orthology.
Only part of this genome's gene assignments is listed here.
Class: Metabolism > Metabolism of cofactors and vitamins

Reactions
- 5-Amino-6-(1-D-ribitylamino)uracil + L-3,4-Dihydroxybutan-2-one 4-phosphate => 6,7-Dimethyl-8-(D-ribityl)lumazine. 5-Amino-6-(1-D-ribitylamino)uracil + L-3,4-Dihydroxybutan-2-one 4-phosphate <=> 6,7-Dimethyl-8-(D-ribityl)lumazine + 2 H2O + Orthophosphate (R04457, EC 2.5.1.78). Catalysed by 6,7-dimethyl-8-ribityllumazine synthase: ribH (V5P93_004808).
- Reduced FMN => Dimethylbenzimidazole. Reduced FMN + Oxygen <=> Dimethylbenzimidazole + D-Erythrose 4-phosphate + H2O (R09083, EC 1.13.11.79). Catalysed by 5,6-dimethylbenzimidazole synthase: bluB (V5P93_004308).
